A KEGG organism pathway
Organism: Haemophilus haemolyticus (Prokaryotes > Bacteria > other Gammaproteobacteria > Haemophilus)
Projected from a reference pathway through KEGG orthologs, so not all of it need apply to this organism.

## Reaction sequence 1
1) Oxaloacetate => Phosphoenolpyruvate. ATP + Oxaloacetate <=> ADP + Phosphoenolpyruvate + CO2 (R00341, EC 4.1.1.49). Catalysed by phosphoenolpyruvate carboxykinase (ATP): pckA (NCTC10839_00290).
2) Phosphoenolpyruvate <=> 2-Phospho-D-glycerate. 2-Phospho-D-glycerate <=> Phosphoenolpyruvate + H2O (R00658, EC 4.2.1.11). Catalysed by enolase 1/2/3: eno (NCTC10839_00177).
3) 2-Phospho-D-glycerate <=> 3-Phospho-D-glycerate (R01518, EC 5.4.2.11). Catalysed by 2,3-bisphosphoglycerate-dependent phosphoglycerate mutase: gpmA (NCTC10839_00661).
4) 3-Phospho-D-glycerate <=> 3-Phospho-D-glyceroyl phosphate. ATP + 3-Phospho-D-glycerate <=> ADP + 3-Phospho-D-glyceroyl phosphate (R01512, EC 2.7.2.3). Catalysed by phosphoglycerate kinase: pgk (NCTC10839_00621).
5) 3-Phospho-D-glyceroyl phosphate <=> D-Glyceraldehyde 3-phosphate. D-Glyceraldehyde 3-phosphate + Orthophosphate + NAD+ <=> 3-Phospho-D-glyceroyl phosphate + NADH + H+ (R01061, EC 1.2.1.12). Catalysed by glyceraldehyde 3-phosphate dehydrogenase (phosphorylating): gapA (NCTC10839_01153).
6) D-Glyceraldehyde 3-phosphate <=> Glycerone phosphate (R01015, EC 5.3.1.1). Catalysed by triosephosphate isomerase (TIM): tpiA (NCTC10839_00469).
7) Glycerone phosphate + D-Glyceraldehyde 3-phosphate <=> D-Fructose 1,6-bisphosphate. D-Fructose 1,6-bisphosphate <=> Glycerone phosphate + D-Glyceraldehyde 3-phosphate (R01068, EC 4.1.2.13). Catalysed by fructose-bisphosphate aldolase, class II: fbaA (NCTC10839_00622).
8) D-Fructose 1,6-bisphosphate => D-Fructose 6-phosphate. D-Fructose 1,6-bisphosphate + H2O <=> D-Fructose 6-phosphate + Orthophosphate (R00762, EC 3.1.3.11). Catalysed by fructose-1,6-bisphosphatase II: glpX (NCTC10839_00538); fructose-1,6-bisphosphatase I: fbp (NCTC10839_01226).

## Reaction sequence 2
1) Pyruvate + Thiamin diphosphate => 2-(alpha-Hydroxyethyl)thiamine diphosphate. Pyruvate + Thiamin diphosphate <=> 2-(alpha-Hydroxyethyl)thiamine diphosphate + CO2 (R00014, EC 1.2.4.1). Catalysed by pyruvate dehydrogenase E1 component: aceE (NCTC10839_01701).
2) 2-(alpha-Hydroxyethyl)thiamine diphosphate + Enzyme N6-(lipoyl)lysine <=> [Dihydrolipoyllysine-residue acetyltransferase] S-acetyldihydrolipoyllysine + Thiamin diphosphate (R03270, EC 1.2.4.1). Catalysed by pyruvate dehydrogenase E1 component: aceE.
3) [Dihydrolipoyllysine-residue acetyltransferase] S-acetyldihydrolipoyllysine <=> Acetyl-CoA + Enzyme N6-(dihydrolipoyl)lysine. Acetyl-CoA + Enzyme N6-(dihydrolipoyl)lysine <=> CoA + [Dihydrolipoyllysine-residue acetyltransferase] S-acetyldihydrolipoyllysine (R02569, EC 2.3.1.12). Catalysed by pyruvate dehydrogenase E2 component (dihydrolipoyllysine-residue acetyltransferase): aceF (NCTC10839_01702).
* Alternative to steps 1-3: Pyruvate => Acetyl-CoA. Pyruvate + CoA + NAD+ <=> Acetyl-CoA + CO2 + NADH + H+ (R00209, EC 1.2.1.104). Catalysed by pyruvate dehydrogenase E1 component: aceE; dihydrolipoyl dehydrogenase: lpdA (NCTC10839_01703); pyruvate dehydrogenase E2 component (dihydrolipoyllysine-residue acetyltransferase): aceF.
4) Enzyme N6-(dihydrolipoyl)lysine <=> Enzyme N6-(lipoyl)lysine. Enzyme N6-(dihydrolipoyl)lysine + NAD+ <=> Enzyme N6-(lipoyl)lysine + NADH + H+ (R07618, EC 1.8.1.4). Catalysed by dihydrolipoyl dehydrogenase: lpdA.

## Reaction sequence 3 (genes listed for only part of it)
1) alpha-D-Glucose => alpha-D-Glucose 6-phosphate. Reaction R01786 or R02189 or R09085. No gene is listed for this step.
2) alpha-D-Glucose 6-phosphate <=> D-Fructose 6-phosphate (R13199, EC 5.3.1.9). Catalysed by glucose-6-phosphate isomerase: pgi (NCTC10839_01279).
3) D-Fructose 6-phosphate => D-Fructose 1,6-bisphosphate. ATP + D-Fructose 6-phosphate <=> ADP + D-Fructose 1,6-bisphosphate (R00756, EC 2.7.1.11). Catalysed by 6-phosphofructokinase 1: pfkA (NCTC10839_00011).
4) D-Fructose 1,6-bisphosphate <=> Glycerone phosphate + D-Glyceraldehyde 3-phosphate. Reaction R01068 (fbaA), as in step 7 of reaction sequence 1.
5) Glycerone phosphate <=> D-Glyceraldehyde 3-phosphate. Reaction R01015 (tpiA), as in step 6 of reaction sequence 1.
6) D-Glyceraldehyde 3-phosphate <=> 3-Phospho-D-glyceroyl phosphate. Reaction R01061 (gapA), as in step 5 of reaction sequence 1.
7) 3-Phospho-D-glyceroyl phosphate <=> 3-Phospho-D-glycerate. Reaction R01512 (pgk), as in step 4 of reaction sequence 1.
8) 3-Phospho-D-glycerate <=> 2-Phospho-D-glycerate. Reaction R01518 (gpmA), as in step 3 of reaction sequence 1.
9) 2-Phospho-D-glycerate <=> Phosphoenolpyruvate. Reaction R00658 (eno), as in step 2 of reaction sequence 1.
10) Phosphoenolpyruvate => Pyruvate. ATP + Pyruvate <=> ADP + Phosphoenolpyruvate (R00200, EC 2.7.1.40). Catalysed by pyruvate kinase: pykA (NCTC10839_01282).

## Further reactions
* alpha-D-Glucose <=> beta-D-Glucose (R01602, EC 5.1.3.3). Catalysed by aldose 1-epimerase: galM (NCTC10839_00042).
* alpha-D-Glucose 6-phosphate <=> beta-D-Glucose 6-phosphate (R02739, EC 5.1.3.15, 5.3.1.9). Catalysed by glucose-6-phosphate 1-epimerase: yeaD (NCTC10839_01420); glucose-6-phosphate isomerase: pgi.
* alpha-D-Glucose 6-phosphate <=> beta-D-Fructose 6-phosphate (R02740, EC 5.3.1.9). Catalysed by glucose-6-phosphate isomerase: pgi.
* D-Glucose 1-phosphate => alpha-D-Glucose. D-Glucose 1-phosphate + H2O <=> alpha-D-Glucose + Orthophosphate (R00947, EC 3.1.3.10). Catalysed by glucose-1-phosphatase: agp (NCTC10839_00224).
* D-Glucose => alpha-D-Glucose 6-phosphate. Protein N(pi)-phospho-L-histidine + D-Glucose <=> Protein histidine + alpha-D-Glucose 6-phosphate (R02738, EC 2.7.1.199). Catalysed by sugar PTS system EIIA component: crr (NCTC10839_01188).
* Salicin => Salicin 6-phosphate. Protein N(pi)-phospho-L-histidine + Salicin <=> Protein histidine + Salicin 6-phosphate (R04394, EC 2.7.1.-). Catalysed by sugar PTS system EIIA component: crr.
* Arbutin => Arbutin 6-phosphate. Protein N(pi)-phospho-L-histidine + Arbutin <=> Protein histidine + Arbutin 6-phosphate (R05132, EC 2.7.1.-). Catalysed by sugar PTS system EIIA component: crr.

Name of this pathway: Glycolysis / Gluconeogenesis - Haemophilus haemolyticus
KEGG pathway hhz00010
Class: Metabolism > Carbohydrate metabolism

Glycolysis is the process of converting glucose into pyruvate and generating small amounts of ATP (energy) and NADH (reducing power). It is a central pathway that produces important precursor metabolites: six-carbon compounds of glucose-6P and fructose-6P and three-carbon compounds of glycerone-P, glyceraldehyde-3P, glycerate-3P, phosphoenolpyruvate, and pyruvate. Acetyl-CoA, another important precursor metabolite, is produced by oxidative decarboxylation of pyruvate. When the enzyme genes of this pathway are examined in completely sequenced genomes, the reaction steps of three-carbon compounds from glycerone-P to pyruvate form a conserved core module, which is found in almost all organisms and which sometimes contains operon structures in bacterial genomes. Gluconeogenesis is a synthesis pathway of glucose from noncarbohydrate precursors. It is essentially a reversal of glycolysis with minor variations of alternative paths.

## Modules complete in this genome
* Glycolysis, core module involving three-carbon compounds (M00002)
* Gluconeogenesis, oxaloacetate => fructose-6P (M00003)
* Pyruvate oxidation, pyruvate => acetyl-CoA (M00307)
